Pathway: Fatty acid elongation - Harpegnathos saltator (Jerdon's jumping ant)
KEGG pathway hst00062
Organism: Harpegnathos saltator (Jerdon's jumping ant) (Eukaryotes > Animals > Insects > Hymenoptera)
The steps and any description are KEGG's general ones. This genome's genes are matched to them by orthology.
Class: Metabolism > Lipid metabolism

## Fatty acid elongation in mitochondria (module M00085, complete in this genome)
1. Acyl-CoA + Acetyl-CoA => 3-Oxoacyl-CoA. Acyl-CoA + Acetyl-CoA <=> CoA + 3-Oxoacyl-CoA (R00391, EC 2.3.1.16). Catalysed by acetyl-CoA acyltransferase 2: yip2 (105186356); acetyl-CoA acyltransferase: Mtpbeta (105182552).
2. 3-Oxoacyl-CoA <=> (3S)-3-Hydroxyacyl-CoA. (3S)-3-Hydroxyacyl-CoA + NAD+ <=> 3-Oxoacyl-CoA + NADH + H+ (R01778, EC 1.1.1.211). Catalysed by enoyl-CoA hydratase / long-chain 3-hydroxyacyl-CoA dehydrogenase: Mtpalpha (105189285).
3. (3S)-3-Hydroxyacyl-CoA <=> trans-2,3-Dehydroacyl-CoA. (3S)-3-Hydroxyacyl-CoA <=> trans-2,3-Dehydroacyl-CoA + H2O (R02685, EC 4.2.1.17). Catalysed by enoyl-CoA hydratase: Echs1 (105191417); enoyl-CoA hydratase / long-chain 3-hydroxyacyl-CoA dehydrogenase: Mtpalpha.
4. trans-2,3-Dehydroacyl-CoA => Acyl-CoA. Acyl-CoA + NADP+ <=> trans-2,3-Dehydroacyl-CoA + NADPH + H+ (R07162, EC 1.3.1.38). Catalysed by mitochondrial enoyl-[acyl-carrier protein] reductase / trans-2-enoyl-CoA reductase: 105185746.
5. From the substrate of step 1: Butanoyl-CoA + Acetyl-CoA => 3-Oxohexanoyl-CoA. Acetyl-CoA + Butanoyl-CoA <=> CoA + 3-Oxohexanoyl-CoA (R01177, EC 2.3.1.16). Catalysed by acetyl-CoA acyltransferase 2: yip2; acetyl-CoA acyltransferase: Mtpbeta.
6. 3-Oxohexanoyl-CoA <=> (S)-Hydroxyhexanoyl-CoA. (S)-Hydroxyhexanoyl-CoA + NAD+ <=> 3-Oxohexanoyl-CoA + NADH + H+ (R04748, EC 1.1.1.211). Catalysed by enoyl-CoA hydratase / long-chain 3-hydroxyacyl-CoA dehydrogenase: Mtpalpha.
7. (S)-Hydroxyhexanoyl-CoA <=> trans-Hex-2-enoyl-CoA. (S)-Hydroxyhexanoyl-CoA <=> trans-Hex-2-enoyl-CoA + H2O (R04749, EC 4.2.1.17). Catalysed by enoyl-CoA hydratase: Echs1; enoyl-CoA hydratase / long-chain 3-hydroxyacyl-CoA dehydrogenase: Mtpalpha.
8. trans-Hex-2-enoyl-CoA => Hexanoyl-CoA. trans-Hex-2-enoyl-CoA + NADPH + H+ <=> Hexanoyl-CoA + NADP+ (R06985, EC 1.3.1.38). Catalysed by mitochondrial enoyl-[acyl-carrier protein] reductase / trans-2-enoyl-CoA reductase: 105185746.
9. Hexanoyl-CoA + Acetyl-CoA => 3-Oxooctanoyl-CoA. Hexanoyl-CoA + Acetyl-CoA <=> CoA + 3-Oxooctanoyl-CoA (R04747, EC 2.3.1.16). Catalysed by acetyl-CoA acyltransferase 2: yip2; acetyl-CoA acyltransferase: Mtpbeta.
10. 3-Oxooctanoyl-CoA <=> (S)-3-Hydroxyoctanoyl-CoA. (S)-3-Hydroxyoctanoyl-CoA + NAD+ <=> 3-Oxooctanoyl-CoA + NADH + H+ (R04745, EC 1.1.1.211). Catalysed by enoyl-CoA hydratase / long-chain 3-hydroxyacyl-CoA dehydrogenase: Mtpalpha.
11. (S)-3-Hydroxyoctanoyl-CoA <=> trans-Oct-2-enoyl-CoA. (S)-3-Hydroxyoctanoyl-CoA <=> trans-Oct-2-enoyl-CoA + H2O (R04746, EC 4.2.1.17). Catalysed by enoyl-CoA hydratase: Echs1; enoyl-CoA hydratase / long-chain 3-hydroxyacyl-CoA dehydrogenase: Mtpalpha.
12. trans-Oct-2-enoyl-CoA => Octanoyl-CoA. Octanoyl-CoA + NADP+ <=> trans-Oct-2-enoyl-CoA + NADPH + H+ (R03776, EC 1.3.1.38). Catalysed by mitochondrial enoyl-[acyl-carrier protein] reductase / trans-2-enoyl-CoA reductase: 105185746.
13. Octanoyl-CoA + Acetyl-CoA => 3-Oxodecanoyl-CoA. Octanoyl-CoA + Acetyl-CoA <=> CoA + 3-Oxodecanoyl-CoA (R03778, EC 2.3.1.16). Catalysed by acetyl-CoA acyltransferase 2: yip2; acetyl-CoA acyltransferase: Mtpbeta.
14. 3-Oxodecanoyl-CoA <=> (S)-Hydroxydecanoyl-CoA. (S)-Hydroxydecanoyl-CoA + NAD+ <=> 3-Oxodecanoyl-CoA + NADH + H+ (R04743, EC 1.1.1.211). Catalysed by enoyl-CoA hydratase / long-chain 3-hydroxyacyl-CoA dehydrogenase: Mtpalpha.
15. (S)-Hydroxydecanoyl-CoA <=> trans-Dec-2-enoyl-CoA. (S)-Hydroxydecanoyl-CoA <=> trans-Dec-2-enoyl-CoA + H2O (R04744, EC 4.2.1.17). Catalysed by enoyl-CoA hydratase: Echs1; enoyl-CoA hydratase / long-chain 3-hydroxyacyl-CoA dehydrogenase: Mtpalpha.
16. trans-Dec-2-enoyl-CoA => Decanoyl-CoA. Decanoyl-CoA + NADP+ <=> trans-Dec-2-enoyl-CoA + NADPH + H+ (R04753, EC 1.3.1.38). Catalysed by mitochondrial enoyl-[acyl-carrier protein] reductase / trans-2-enoyl-CoA reductase: 105185746.
17. Decanoyl-CoA + Acetyl-CoA => 3-Oxododecanoyl-CoA. Decanoyl-CoA + Acetyl-CoA <=> CoA + 3-Oxododecanoyl-CoA (R04742, EC 2.3.1.16). Catalysed by acetyl-CoA acyltransferase 2: yip2; acetyl-CoA acyltransferase: Mtpbeta.
18. 3-Oxododecanoyl-CoA <=> (S)-3-Hydroxydodecanoyl-CoA. (S)-3-Hydroxydodecanoyl-CoA + NAD+ <=> 3-Oxododecanoyl-CoA + NADH + H+ (R04741, EC 1.1.1.211). Catalysed by enoyl-CoA hydratase / long-chain 3-hydroxyacyl-CoA dehydrogenase: Mtpalpha.
19. (S)-3-Hydroxydodecanoyl-CoA <=> 2-trans-Dodecenoyl-CoA. (S)-3-Hydroxydodecanoyl-CoA <=> 2-trans-Dodecenoyl-CoA + H2O (R04170, EC 4.2.1.17). Catalysed by enoyl-CoA hydratase: Echs1; enoyl-CoA hydratase / long-chain 3-hydroxyacyl-CoA dehydrogenase: Mtpalpha.
20. 2-trans-Dodecenoyl-CoA => Lauroyl-CoA. Lauroyl-CoA + NADP+ <=> 2-trans-Dodecenoyl-CoA + NADPH + H+ (R03856, EC 1.3.1.38). Catalysed by mitochondrial enoyl-[acyl-carrier protein] reductase / trans-2-enoyl-CoA reductase: 105185746.
21. Lauroyl-CoA + Acetyl-CoA => 3-Oxotetradecanoyl-CoA. Lauroyl-CoA + Acetyl-CoA <=> CoA + 3-Oxotetradecanoyl-CoA (R03858, EC 2.3.1.16). Catalysed by acetyl-CoA acyltransferase 2: yip2; acetyl-CoA acyltransferase: Mtpbeta.
22. 3-Oxotetradecanoyl-CoA <=> (S)-3-Hydroxytetradecanoyl-CoA. (S)-3-Hydroxytetradecanoyl-CoA + NAD+ <=> 3-Oxotetradecanoyl-CoA + NADH (R04739, EC 1.1.1.211). Catalysed by enoyl-CoA hydratase / long-chain 3-hydroxyacyl-CoA dehydrogenase: Mtpalpha.
23. (S)-3-Hydroxytetradecanoyl-CoA <=> trans-Tetradec-2-enoyl-CoA. (S)-3-Hydroxytetradecanoyl-CoA <=> trans-Tetradec-2-enoyl-CoA + H2O (R04740, EC 4.2.1.17). Catalysed by enoyl-CoA hydratase: Echs1; enoyl-CoA hydratase / long-chain 3-hydroxyacyl-CoA dehydrogenase: Mtpalpha.
24. trans-Tetradec-2-enoyl-CoA => Tetradecanoyl-CoA. Tetradecanoyl-CoA + NADP+ <=> trans-Tetradec-2-enoyl-CoA + NADPH + H+ (R03989, EC 1.3.1.38). Catalysed by mitochondrial enoyl-[acyl-carrier protein] reductase / trans-2-enoyl-CoA reductase: 105185746.
25. Tetradecanoyl-CoA + Acetyl-CoA => 3-Oxopalmitoyl-CoA. Tetradecanoyl-CoA + Acetyl-CoA <=> CoA + 3-Oxopalmitoyl-CoA (R03991, EC 2.3.1.16). Catalysed by acetyl-CoA acyltransferase 2: yip2; acetyl-CoA acyltransferase: Mtpbeta.
26. 3-Oxopalmitoyl-CoA <=> (S)-3-Hydroxyhexadecanoyl-CoA. (S)-3-Hydroxyhexadecanoyl-CoA + NAD+ <=> 3-Oxopalmitoyl-CoA + NADH + H+ (R04737, EC 1.1.1.211). Catalysed by enoyl-CoA hydratase / long-chain 3-hydroxyacyl-CoA dehydrogenase: Mtpalpha.
27. (S)-3-Hydroxyhexadecanoyl-CoA <=> trans-Hexadec-2-enoyl-CoA. (S)-3-Hydroxyhexadecanoyl-CoA <=> trans-Hexadec-2-enoyl-CoA + H2O (R04738, EC 4.2.1.17). Catalysed by enoyl-CoA hydratase: Echs1; enoyl-CoA hydratase / long-chain 3-hydroxyacyl-CoA dehydrogenase: Mtpalpha.
28. trans-Hexadec-2-enoyl-CoA => Palmitoyl-CoA. Palmitoyl-CoA + NADP+ <=> trans-Hexadec-2-enoyl-CoA + NADPH + H+ (R01278, EC 1.3.1.38). Catalysed by mitochondrial enoyl-[acyl-carrier protein] reductase / trans-2-enoyl-CoA reductase: 105185746.

## Further reactions
  Palmitoyl-CoA => Hexadecanoic acid. Palmitoyl-CoA + H2O <=> CoA + Hexadecanoic acid (R01274, EC 3.1.2.22). Catalysed by palmitoyl-protein thioesterase: Ppt2 (105185661), Ppt1 (105186785).
  Malonyl-CoA + Very-long-chain acyl-CoA => Very-long-chain 3-oxoacyl-CoA. Very-long-chain acyl-CoA + Malonyl-CoA <=> Very-long-chain 3-oxoacyl-CoA + CO2 + CoA (R10825, EC 2.3.1.199). Catalysed by elongation of very long chain fatty acids protein 6: 105191332; elongation of very long chain fatty acids protein 1: 105190838; elongation of very long chain fatty acids protein 4: 105187097, 105190837, bond (105190301), 112589569; elongation of very long chain fatty acids protein 7: 105190304, 105191177, 105191178, sit (105190303), 105191324, 105180979, 105182046, 105182047, 112590546, 112590547, 112590548, 105185296, 112589499.
  Very-long-chain 3-oxoacyl-CoA => Very-long-chain (3R)-3-hydroxyacyl-CoA. Very-long-chain (3R)-3-hydroxyacyl-CoA + NADP+ <=> Very-long-chain 3-oxoacyl-CoA + NADPH + H+ (R10826, EC 1.1.1.330). Catalysed by 17beta-estradiol 17-dehydrogenase / very-long-chain 3-oxoacyl-CoA reductase: 105182204, 105181070.
  Very-long-chain (3R)-3-hydroxyacyl-CoA => Very-long-chain trans-2,3-dehydroacyl-CoA. Very-long-chain (3R)-3-hydroxyacyl-CoA <=> Very-long-chain trans-2,3-dehydroacyl-CoA + H2O (R10827, EC 4.2.1.134). Catalysed by very-long-chain (3R)-3-hydroxyacyl-CoA dehydratase: Hacd2 (105183312), Hacd1 (105188575).
  Very-long-chain trans-2,3-dehydroacyl-CoA => Long-chain acyl-CoA. Very-long-chain acyl-CoA + NADP+ <=> Very-long-chain trans-2,3-dehydroacyl-CoA + NADPH + H+ (R10828, EC 1.3.1.93). Catalysed by very-long-chain enoyl-CoA reductase: 105181228.

## Modules complete in this genome
  Fatty acid elongation in endoplasmic reticulum (M00415)
  Fatty acid elongation in mitochondria (M00085)
